AMP biosynthesis via salvage pathway in Kaistia hirudinis

Class: Purine metabolism. Proteins placed by automatic annotation (unreviewed entries).

Sub-pathway: AMP from ADP
Step 1 of 1: adenylate kinase (EC 2.7.4.3). Genes: adk (GGR25_000952, A0A840AKZ9)
  AMP + ATP = 2 ADP [RHEA:12973]

Sub-pathway: AMP from adenine
Step 1 of 1: adenine phosphoribosyltransferase (EC 2.4.2.7). Genes: apt (GGR25_004209, A0A840AXF0)
  AMP + diphosphate = 5-phospho-alpha-D-ribose 1-diphosphate + adenine [RHEA:16609]
